Lipoprotein biosynthesis (signal peptide cleavage) in Enterococcus devriesei

Class: Protein modification. Proteins placed by automatic annotation (unreviewed entries).

Other members. Genes: lspA (RV00_GL001386, A0A1L8SY11)
